L-lysine biosynthesis via DAP pathway in Marinobacter orientalis

Class: Amino-acid biosynthesis. Proteins placed by automatic annotation (unreviewed entries).

Sub-pathway: (S)-tetrahydrodipicolinate from L-aspartate
Step 1 of 4: aspartate kinase (EC 2.7.2.4). Genes: HIU99_17400 (A0A7Y0RFL6)
  L-aspartate + ATP = 4-phospho-L-aspartate + ADP [RHEA:23776]
Step 2 of 4: aspartate-semialdehyde dehydrogenase (EC 1.2.1.11). Genes: asd (HIU99_08975, A0A7Y0WSE3)
  L-aspartate 4-semialdehyde + phosphate + NADP(+) = 4-phospho-L-aspartate + NADPH + H(+) [RHEA:24284]
Step 3 of 4: 4-hydroxy-tetrahydrodipicolinate synthase (EC 4.3.3.7). Genes: dapA (HIU99_09570, A0A7Y0WSD9)
  L-aspartate 4-semialdehyde + pyruvate = (2S,4S)-4-hydroxy-2,3,4,5-tetrahydrodipicolinate + H2O + H(+) [RHEA:34171]
Step 4 of 4: 4-hydroxy-tetrahydrodipicolinate reductase (EC 1.17.1.8). Genes: dapB (HIU99_01505, A0A7Y0NJZ6)
  (S)-2,3,4,5-tetrahydrodipicolinate + NAD(+) + H2O = (2S,4S)-4-hydroxy-2,3,4,5-tetrahydrodipicolinate + NADH + H(+) [RHEA:35323]
  (S)-2,3,4,5-tetrahydrodipicolinate + NADP(+) + H2O = (2S,4S)-4-hydroxy-2,3,4,5-tetrahydrodipicolinate + NADPH + H(+) [RHEA:35331]

Sub-pathway: LL-2,6-diaminopimelate from (S)-tetrahydrodipicolinate (succinylase route)
Step 1 of 3: 2,3,4,5-tetrahydropyridine-2,6-dicarboxylate N-succinyltransferase (EC 2.3.1.117). Genes: dapD (HIU99_07335, A0A7Y0RBY6)
  (S)-2,3,4,5-tetrahydrodipicolinate + succinyl-CoA + H2O = (S)-2-succinylamino-6-oxoheptanedioate + CoA [RHEA:17325]
Step 3 of 3: succinyl-diaminopimelate desuccinylase (EC 3.5.1.18). Genes: dapE (HIU99_07330, A0A7Y0RBY1)
  N-succinyl-(2S,6S)-2,6-diaminopimelate + H2O = (2S,6S)-2,6-diaminopimelate + succinate [RHEA:22608]

Sub-pathway: DL-2,6-diaminopimelate from LL-2,6-diaminopimelate
Step 1 of 1: diaminopimelate epimerase (EC 5.1.1.7). Genes: dapF (HIU99_06515, A0A7Y0WRV5)
  (2S,6S)-2,6-diaminopimelate = meso-2,6-diaminopimelate [RHEA:15393]

Sub-pathway: L-lysine from DL-2,6-diaminopimelate
Step 1 of 1: diaminopimelate decarboxylase (EC 4.1.1.20). Genes: lysA (HIU99_06510, A0A7Y0WRV9)
  meso-2,6-diaminopimelate + H(+) = L-lysine + CO2 [RHEA:15101]
